Organism: Durio zibethinus
Source: MapMan bin assignment (PLAZA 5.0)

Genes assigned to this bin (1):
- Duzib128G1048

MapMan bin: Lipid metabolism > lipid trafficking > endoplasmic reticulum-plastid lipid transfer > TGD lipid importer complex > ATPase component TGD3
Identifier: 5.8.2.2.3
Parent bin: Lipid metabolism > lipid trafficking > endoplasmic reticulum-plastid lipid transfer > TGD lipid importer complex
